MapMan bin: Photosynthesis > photophosphorylation > photosystem II > assembly > assembly factor (Psb32)
Species: Oryza sativa Kitaake
Database: MapMan bin assignment (PLAZA 5.0)
Identifier: 1.1.1.3.12
Parent bin: Photosynthesis > photophosphorylation > photosystem II > assembly

Genes assigned to this bin (1):
- OsKitaake05g154400
